One subsystem of 16bestgem Fragilariopsis cylindrus, a genome-scale metabolic model of Fragilariopsis cylindrus: 4 reactions and 12 genes.

1. 5-methyltetrahydropteroyltriglutamate-- homocysteine methyltransferase
   5-methyltetrahydropteroyl tri-L-glutamate + L-homocysteine → tetrahydropteroyl tri-L-glutamate + L-methionine  (cytosol)
   Genes: (FRACYDRAFT_228154) or (FRACYDRAFT_207237)

2. homoserine kinase
   L-homoserine + ATP → O-phospho-L-homoserine + ADP + H+  (cytosol)
   Genes: (FRACYDRAFT_209097) or (FRACYDRAFT_209539)

3. cystathionine gamma-synthase
   L-cysteine + O-phospho-L-homoserine → L-cystathionine + phosphate  (cytosol)
   Genes: (FRACYDRAFT_276042) or (FRACYDRAFT_226930 and FRACYDRAFT_192026 and FRACYDRAFT_259901) or (FRACYDRAFT_192026)

4. RXN-15127
   2-iminopropanoate + H2O → pyruvate + ammonium  (cytosol)
   Genes: (FRACYDRAFT_202664 and FRACYDRAFT_195973) or (FRACYDRAFT_201699) or (FRACYDRAFT_160918)

Subsystem: L-methionine biosynthesis II (plants)